GMP biosynthesis in Pseudomonas cerasi

Class: Purine metabolism. Proteins placed by automatic annotation (unreviewed entries).

Sub-pathway: GMP from XMP (L-Gln route)
Step 1 of 1: GMP synthase (glutamine-hydrolyzing) (EC 6.3.5.2). Genes: guaA (PL963_01255, A0A193SN85)
  XMP + L-glutamine + ATP + H2O = GMP + L-glutamate + AMP + diphosphate + 2 H(+) [RHEA:11680]
